Organism: Bos taurus

Receptors in cell-cell communication lists:
- [this ligand] (Coxsackievirus and adenovirus receptor homolog): listed by ConnectomeDB2025; inferred from the human pair; PMID 10814828
- JAML: listed by ConnectomeDB2025; inferred from the human pair; PMID 15800062

Ligand: CXADR
Protein name: Coxsackievirus and adenovirus receptor homolog